# Pentose phosphate pathway - Kothea flammea SH139
KEGG pathway kfm00030
Organism: Kothea flammea SH139
The steps and any description are KEGG's general ones. This genome's genes are matched to them by orthology.
Only part of this genome's gene assignments is listed here.
Class: Metabolism > Carbohydrate metabolism

The pentose phosphate pathway is a process of glucose turnover that produces NADPH as reducing equivalents and pentoses as essential parts of nucleotides. There are two different phases in the pathway. One is irreversible oxidative phase in which glucose-6P is converted to ribulose-5P by oxidative decarboxylation, and NADPH is generated. The other is reversible non-oxidative phase in which phosphorylated sugars are interconverted to generate xylulose-5P, ribulose-5P, and ribose-5P. Phosphoribosyl pyrophosphate (PRPP) formed from ribose-5P is an activated compound used in the biosynthesis of histidine and purine/pyrimidine nucleotides. This pathway map also shows the Entner-Doudoroff pathway where 6-P-gluconate is dehydrated and then cleaved into pyruvate and glyceraldehyde-3P.

Reactions
* alpha-D-Ribose 1-phosphate <=> D-Ribose 5-phosphate (R01057, EC 5.4.2.2). Catalysed by phosphoglucomutase: SH139x_002421.
